PlantSEED subsystem: Tocopherols and tocotrienols (vitamin E)

Organism: Vitis vinifera. PlantSEED functional roles with their genes and reactions; genes were assigned by protein similarity to curated Arabidopsis enzymes.

4-hydroxyphenylpyruvate dioxygenase (EC 1.13.11.27)
  genes: GSVIVT01020837001, GSVIVT01013079001
  O2 + p-hydroxyphenylpyruvate => CO2 + Homogentisate
Homogentisate phytyltransferase (EC 2.5.1.n8)
  genes: GSVIVT01029247001, GSVIVT01035912001
  H+ + Homogentisate + Phytyl diphosphate => CO2 + PPi + 2-Methyl-6-phytylquinol
2-methyl-6-phytyl-1,4-benzoquinone methyltransferase, eukaryotic type
  genes: GSVIVT01003135001, GSVIVT01018072001
  S-Adenosyl-L-methionine + 2-Methyl-6-phytylquinol => S-Adenosyl-homocysteine + H+ + 2,3-Dimethyl-5-phytylquinol
2,3-dimethyl-6-phytyl-1,4-benzoquinone cyclase
  genes: GSVIVT01035645001
  2,3-Dimethyl-5-phytylquinol => gamma-Tocopherol
gamma-tocopherol methyltransferase (EC 2.1.1.95)
  genes: GSVIVT01024322001
  S-Adenosyl-L-methionine + gamma-Tocopherol <=> S-Adenosyl-homocysteine + H+ + Vitamin E
2-methyl-6-phytyl-1,4-benzoquinone cyclase
  genes: GSVIVT01035645001
  2-Methyl-6-phytylquinol => delta-Tocopherol
delta-tocopherol methyltransferase (EC 2.1.1.95)
  genes: GSVIVT01024322001
  S-Adenosyl-L-methionine + delta-Tocopherol => S-Adenosyl-homocysteine + H+ + beta-Tocopherol

Class: Cofactors

MetaCyc pathways covered: vitamin E biosynthesis (tocopherols)